Galactose metabolism in Trema andersonii

Class: Carbohydrate metabolism. Proteins placed by automatic annotation (unreviewed entries).

Member: UDP-glucose 4-epimerase (EC 5.1.3.2). Genes: PanWU01x14_260340 (A0A2P5B8T8), PanWU01x14_167310 (A0A2P5CBA6)
  UDP-alpha-D-glucose = UDP-alpha-D-galactose [RHEA:22168]
